Chorismate biosynthesis in Sporosarcina globispora

Class: Metabolic intermediate biosynthesis. Proteins placed by automatic annotation (unreviewed entries).

Sub-pathway: chorismate from D-erythrose 4-phosphate and phosphoenolpyruvate
Step 2 of 7: 3-dehydroquinate synthase (EC 4.2.3.4). Genes: aroB (AF332_10675, A0A0M0GCG7)
  7-phospho-2-dehydro-3-deoxy-D-arabino-heptonate = 3-dehydroquinate + phosphate [RHEA:21968]
Step 3 of 7: 3-dehydroquinate dehydratase (EC 4.2.1.10). Genes: aroQ (AF332_09870, A0A0M0GB04)
  3-dehydroquinate = 3-dehydroshikimate + H2O [RHEA:21096]
Step 4 of 7: shikimate dehydrogenase (NADP(+)) (EC 1.1.1.25); quinate/shikimate dehydrogenase [NAD(P)(+)] (EC 1.1.1.282); quinate/shikimate dehydrogenase (NAD(+)) (EC 1.1.1.24). Genes: aroE (AF332_09215, A0A0M0GB42)
  shikimate + NADP(+) = 3-dehydroshikimate + NADPH + H(+) [RHEA:17737]
  shikimate + NAD(+) = 3-dehydroshikimate + NADH + H(+) [RHEA:17741]
  L-quinate + NAD(+) = 3-dehydroquinate + NADH + H(+) [RHEA:22364]
Step 5 of 7: shikimate kinase (EC 2.7.1.71). Genes: aroK (AF332_09785, A0A0M0GB50)
  shikimate + ATP = 3-phosphoshikimate + ADP + H(+) [RHEA:13121]
Step 6 of 7: 3-phosphoshikimate 1-carboxyvinyltransferase (EC 2.5.1.19). Genes: aroA (AF332_10695, A0A0M0GBF1)
  3-phosphoshikimate + phosphoenolpyruvate = 5-O-(1-carboxyvinyl)-3-phosphoshikimate + phosphate [RHEA:21256]
Step 7 of 7: chorismate synthase (EC 4.2.3.5). Genes: aroC (AF332_10670, A0A0M0GCT4)
  5-O-(1-carboxyvinyl)-3-phosphoshikimate = chorismate + phosphate [RHEA:21020]
